One subsystem of 1973155.3 (emmamglass/bacterialvaginosis_interactions), a genome-scale metabolic model of Gardnerella sp. DNF01162: 4 reactions and 4 genes.
The model file names no subsystems; reactions are grouped by the subsystem or pathway that their identifiers have in BiGG, VMH, KEGG or MetaCyc, so a group may be only a fragment of its pathway.
Identifiers like vei:Veis_0353 are KEGG genes, often of other species, which seem to stand in for this genome's matching genes.

reaction | equation | compartment | EC | gene rule | PMID
nitrosobenzene:NADP+ oxidoreductase | Nitrobenzol + NADPH + H+ <=> Nitrosobenzene + H2O + NADP | cytosol | 1.7.1.- | ag:AAK26512 | -
hydroxylaminobenzene:NADP+ oxidoreductase | NADPH + H+ + Nitrosobenzene <=> N-Hydroxyarylamine + NADP | cytosol | 1.7.1.- | ag:AAK26512 | -
Acylamide aminohydrolase | Benzamide + H2O => NH3 + Benzoate | cytosol | 3.5.1.4 | vei:Veis_0353 or lagg:B0E33_10030 | -
vanillin:NAD oxidoreductase | Vanillin + H2O + NAD <=> Vanillate + NADH + 2 H+ | cytosol | 1.2.1.67 | phr:C6569_00880 | -

Genes: ag:AAK26512, vei:Veis_0353, lagg:B0E33_10030, phr:C6569_00880

Subsystem: Aminobenzoate degradation